Fatty acids biosynthesis in Pseudopedobacter saltans DSM 12145

Genome GCF_000190735.1 (Bacteroidota); 14 of 15 orthologous groups present.

- AccA, Acetyl-CoA carboxylase alpha subunit (COG0825; EC 6.4.1.2): PEDSA_RS13435 (WP_013633694.1, 318 aa)
  hydrogencarbonate + acetyl-CoA + ATP = malonyl-CoA + ADP + phosphate + H(+)
- AccB, Biotin carboxyl carrier protein (COG0511): PEDSA_RS16615 (WP_174262590.1, 159 aa)
- AccD, Acetyl-CoA carboxylase beta subunit (COG0777; EC 6.4.1.2): PEDSA_RS10245 (WP_013633089.1, 281 aa)
  hydrogencarbonate + acetyl-CoA + ATP = malonyl-CoA + ADP + phosphate + H(+)
- FabD, Malonyl CoA-acyl carrier protein transacylase (COG0331; EC 2.3.1.39): PEDSA_RS14505 (WP_013633907.1, 294 aa)
  holo-[ACP] + malonyl-CoA = malonyl-[ACP] + CoA
- FabH, 3-oxoacyl-[acyl-carrier-protein] synthase III (COG0332; EC 2.3.1.41;EC 2.3.1.180): PEDSA_RS15120 (WP_013634031.1, 358 aa), PEDSA_RS16610 (WP_013634325.1, 334 aa)
  a fatty acyl-[ACP] + malonyl-[ACP] + H(+) = a 3-oxoacyl-[ACP] + holo-[ACP] + CO2; malonyl-[ACP] + acetyl-CoA + H(+) = 3-oxobutanoyl-[ACP] + CO2 + CoA
- FabG, 3-oxoacyl-[acyl-carrier-protein] reductase (COG1028; EC 1.1.1.100): PEDSA_RS02460 (WP_013631571.1, 254 aa), PEDSA_RS02835 (WP_041537234.1, 273 aa), PEDSA_RS02945 (WP_013631666.1, 245 aa), PEDSA_RS03325 (WP_013631740.1, 240 aa), PEDSA_RS05730 (WP_013632215.1, 249 aa), PEDSA_RS05935 (WP_013632258.1, 250 aa), PEDSA_RS09200 (WP_041537377.1, 286 aa), PEDSA_RS10895 (WP_013633220.1, 256 aa), PEDSA_RS12460 (WP_013633509.1, 247 aa), PEDSA_RS13480 (WP_013633703.1, 240 aa), PEDSA_RS18020 (WP_013634601.1, 291 aa), PEDSA_RS18915 (WP_013634777.1, 706 aa)
  a (3R)-hydroxyacyl-[ACP] + NADP(+) = a 3-oxoacyl-[ACP] + NADPH + H(+)
- FabA, 3-hydroxymyristoyl/3-hydroxydecanoyl-[acyl carrier protein] dehydratase (COG0764; EC 4.2.1.59): PEDSA_RS14470 (WP_013633900.1, 467 aa)
  a (3R)-hydroxyacyl-[ACP] = a (2E)-enoyl-[ACP] + H2O
- FabI, Enoyl-[acyl-carrier-protein] reductase (COG0623; EC 1.3.1.9): PEDSA_RS03345 (WP_013631744.1, 270 aa)
  a 2,3-saturated acyl-[ACP] + NAD(+) = a (2E)-enoyl-[ACP] + NADH + H(+)
- FabB, 3-oxoacyl-[acyl-carrier-protein] synthase (COG0304; EC 2.3.1.41): PEDSA_RS03340 (WP_013631743.1, 449 aa), PEDSA_RS13870 (WP_013633782.1, 417 aa), PEDSA_RS17620 (WP_013634521.1, 413 aa)
  a fatty acyl-[ACP] + malonyl-[ACP] + H(+) = a 3-oxoacyl-[ACP] + holo-[ACP] + CO2
- PaaJ, Acetyl-CoA acetyltransferase (COG0183; EC 2.3.1.9): PEDSA_RS13080 (WP_013633623.1, 391 aa), PEDSA_RS17640 (WP_013634525.1, 393 aa)
  2 acetyl-CoA = acetoacetyl-CoA + CoA
- FadB, 3-hydroxyacyl-CoA dehydrogenase (COG1250; EC 1.1.1.35): PEDSA_RS13070 (WP_013633621.1, 801 aa)
  a (3S)-3-hydroxyacyl-CoA + NAD(+) = a 3-oxoacyl-CoA + NADH + H(+)
- CaiD, Enoyl-CoA hydratase/carnithine racemase (COG1024; EC 4.2.1.17;EC 4.2.1.149): PEDSA_RS13070 (WP_013633621.1, 801 aa), PEDSA_RS14015 (WP_041537479.1, 256 aa), PEDSA_RS18015 (WP_013634600.1, 254 aa)
  (1) a 4-saturated-(3S)-3-hydroxyacyl-CoA = a (3E)-enoyl-CoA + H2O. (2) a (3S)-3-hydroxyacyl-CoA = a (2E)-enoyl-CoA + H2O; (R)-carnitinyl-CoA = crotonobetainyl-CoA + H2O
- CaiA, Acyl-CoA dehydrogenase (COG1960; EC 1.3.99.-): PEDSA_RS02125 (WP_013631504.1, 362 aa), PEDSA_RS10075 (WP_013633055.1, 452 aa), PEDSA_RS13085 (WP_013633624.1, 591 aa), PEDSA_RS14170 (WP_013633841.1, 380 aa)
- AcpP, Acyl carrier protein (COG0236): PEDSA_RS13875 (WP_013633783.1, 78 aa)
Not found in this genome: AccC (COG0439)
